Organism: Heliomicrobium gestii. Proteins placed by automatic annotation (unreviewed entries).

Sub-pathway: CDP-diacylglycerol from sn-glycerol 3-phosphate
Step 3 of 3: phosphatidate cytidylyltransferase (EC 2.7.7.41). Genes: GTO89_10365 (A0A845L9W1)
  a 1,2-diacyl-sn-glycero-3-phosphate + CTP + H(+) = a CDP-1,2-diacyl-sn-glycerol + diphosphate [RHEA:16229]

Pathway: CDP-diacylglycerol biosynthesis (phospholipid metabolism) in Heliomicrobium gestii.
